Organism: Brochothrix thermosphacta. Proteins placed by automatic annotation (unreviewed entries).

Sub-pathway: L-serine from 3-phospho-D-glycerate
Step 1 of 3: phosphoglycerate dehydrogenase (EC 1.1.1.95); 2-oxoglutarate reductase (EC 1.1.1.399). Genes: CNY62_01060 (A0A1D2L778)
  (2R)-3-phosphoglycerate + NAD(+) = 3-phosphooxypyruvate + NADH + H(+) [RHEA:12641]
  (R)-2-hydroxyglutarate + NAD(+) = 2-oxoglutarate + NADH + H(+) [RHEA:49612]
Step 2 of 3: phosphoserine transaminase (EC 2.6.1.52). Genes: serC (CNY62_01065, A0A1D2KSX2)
  O-phospho-L-serine + 2-oxoglutarate = 3-phosphooxypyruvate + L-glutamate [RHEA:14329]
  4-(phosphooxy)-L-threonine + 2-oxoglutarate = (R)-3-hydroxy-2-oxo-4-phosphooxybutanoate + L-glutamate [RHEA:16573]

Pathway: L-serine biosynthesis (amino-acid biosynthesis) in Brochothrix thermosphacta.
